Organism: Digitaria exilis
Source: MapMan bin assignment (PLAZA 5.0)

Genes assigned to this bin (3):
- Dexi3A01G0008530
- Dexi9B01G0002890
- Dexi9B01G0038930

MapMan bin: External stimuli response > pathogen > pattern-triggered immunity (PTI) network > bacterial elicitor response > FLS2-BAK1 flagellin receptor complex > dynamically associated protein kinase (BIK1)
Identifier: 26.9.1.1.1.3
Parent bin: External stimuli response > pathogen > pattern-triggered immunity (PTI) network > bacterial elicitor response > FLS2-BAK1 flagellin receptor complex
